One subsystem of EMBL GEMs Paenibacillus chitinolyticus NBRC 15660, a genome-scale metabolic model of Paenibacillus chitinolyticus NBRC 15660: 3 reactions and 3 genes.
The model file names no subsystems; reactions are grouped by the subsystem or pathway that their identifiers have in BiGG, VMH, KEGG or MetaCyc, so a group may be only a fragment of its pathway.

- AMP + Inorganic triphosphate <=> ADP + Diphosphate in the cytosol. Adenylate kinase (Inorganic triphosphate) (EC 2.7.4.3), encoded by PC41400_RS28900.
- CMP + H+ + H2O => Ammonium + UMP in the cytosol. CMP deaminase (EC 3.5.4.12), encoded by PC41400_RS23375.
- ATP + Ammonium + UTP => ADP + CTP + 2 H+ + Phosphate in the cytosol. CTP synthase  NH3 (EC 6.3.4.2), encoded by PC41400_RS29275.

Genes: PC41400_RS28900, PC41400_RS23375, PC41400_RS29275

Subsystem: Nucleotide Metabolism